Organism: Manihot esculenta
Source: CassavaCyc enzyme list, placed on PMN pathways by enzyme name (computationally predicted pathway/genome database)

Steps:
1. pseudouridine + ATP => H+ + pseudouridine 5'-phosphate + ADP (EC 2.7.1.83)
   enzyme: pseudouridine kinase, encoded by Manes.17G099400
2. H2O + pseudouridine 5'-phosphate => D-ribofuranose 5-phosphate + uracil (EC 4.2.1.70)
   enzyme: pseudouridine-5'-phosphate glycosidase, encoded by Manes.15G112800, Manes.18G008300

Genes (3): Manes.17G099400, Manes.15G112800, Manes.18G008300

This is the pathway pseudouridine degradation

Identifier: PWY-6019
Pathway class: Purine Nucleotide Degradation
Evidence in the reference record: computational

Summary (from the reference record of this pathway):
A bewildering number of post-transcriptional modifications are introduced into cellular RNAs by different enzymes [PMID 12581659]. The most abundant post-transcriptional nucleobase modification in cellular RNAs is the isomerization of uridine to pseudouridine, which is carried out by the enzyme pseudouridine synthase in a reaction that does not require any cofactors. In pseudouridine uracil is bound to the to ribose through C5 rather than through N1 as is the case for uridine. The synthase severs the normal glycosidic C-N bond of uridine, flips the uracil moiety along its N3-C6 axis, and forms a glycosidic C-C bond with C5. Pseudouridine is one of few molecules that have a glycosidic C-C bond.

Pseudouridine synthases belong to four different families, which are represented in Escherichia coli by the truA, truB, rluA and rsuA. The only sequence element that is absolutely conserved among the four families of enzymes is a catalytic aspartic acid [PMID 9425056, 11720289, 10428788].

Pseudouridylation is found in organisms from all kingdoms. Mammalian rRNA contains about 100 pseudouridines per ribosome, and tRNAs contain an average of 3 - 4 pseudouridines. While many eukaryotes possess the ability to degrade pseudouridine, mammals appear to have lost this ability, and pseudouridine is excreted in their urine.

Pseudouridine has been shown to serve as a source of uracil for a strain of Escherichia coli that is deficient in pyrimidine synthesis [PMID 4882030]. It was shown that pseudouridine was first phosphorylated by a kinase to pseudouridine 5'-phosphate [PMID 4334133], followed by hydrolysis to D-ribose 5-phosphate and uracil [PMID 4912525]. The genes encoding these two enzymes have been discovered in Escherichia coli UTI89, a uropathogenic strain [PMID 18591240]. The genes were cloned, and the enzymes were purified and characterized, conforming the proposed function.

Similar genes were found in the genomes of many bacteria and almost all eukaryotes [PMID 18591240].
